A KEGG organism pathway
Organism: Streptomyces angustmyceticus (Prokaryotes > Bacteria > Actinomycetota > Streptomyces)
Projected from a reference pathway through KEGG orthologs, so not all of it need apply to this organism.

Reaction sequence 1:
(1) GDP-mannose => GDP-4-dehydro-6-deoxy-D-mannose. GDP-mannose <=> GDP-4-dehydro-6-deoxy-D-mannose + H2O (R00888, EC 4.2.1.47). Catalysed by GDPmannose 4,6-dehydratase: gmd (K7396_01485).
(2) GDP-4-dehydro-6-deoxy-D-mannose => GDP-L-fucose. GDP-L-fucose + NADP+ <=> GDP-4-dehydro-6-deoxy-D-mannose + NADPH + H+ (R05692, EC 1.1.1.271). Catalysed by GDP-L-fucose synthase: K7396_01480, K7396_02590.

Reaction sequence 2 (genes listed for only part of it):
(1) D-Glucose 1-phosphate => dTDP-glucose. dTTP + D-Glucose 1-phosphate <=> Diphosphate + dTDP-glucose (R02328, EC 2.7.7.24). Catalysed by glucose-1-phosphate thymidylyltransferase: K7396_33550, K7396_04390.
(2) dTDP-glucose => dTDP-4-oxo-6-deoxy-D-glucose. dTDP-glucose <=> dTDP-4-oxo-6-deoxy-D-glucose + H2O (R06513, EC 4.2.1.46). Catalysed by dTDP-glucose 4,6-dehydratase: rfbB (K7396_33555), rfbB (K7396_04580).
(3) dTDP-4-oxo-6-deoxy-D-glucose => dTDP-4-dehydro-beta-L-rhamnose. Reaction R06514. No gene is listed for this step.
(4) dTDP-4-dehydro-beta-L-rhamnose => dTDP-L-rhamnose. dTDP-L-rhamnose + NADP+ <=> dTDP-4-dehydro-beta-L-rhamnose + NADPH + H+ (R02777, EC 1.1.1.133). Catalysed by dTDP-4-dehydrorhamnose reductase: K7396_22270.

Further reactions:
UDP-glucose => UDP-glucuronate. UDP-glucose + H2O + 2 NAD+ <=> UDP-glucuronate + 2 NADH + 2 H+ (R00286, EC 1.1.1.22). Catalysed by UDPglucose 6-dehydrogenase: K7396_22090.
N-Acetyl-D-mannosamine 6-phosphate <=> N-Acetylneuraminate 9-phosphate. N-Acetylneuraminate 9-phosphate + Orthophosphate <=> N-Acetyl-D-mannosamine 6-phosphate + Phosphoenolpyruvate + H2O (R04435, EC 2.5.1.56). Catalysed by N-acetylneuraminate synthase: K7396_13775.
UDP-N-acetyl-alpha-D-glucosamine => UDP-N-acetyl-2-amino-2-deoxy-D-glucuronate. UDP-N-acetyl-alpha-D-glucosamine + 2 NAD+ + H2O <=> UDP-N-acetyl-2-amino-2-deoxy-D-glucuronate + 2 NADH + 2 H+ (R00421, EC 1.1.1.136). Catalysed by UDP-N-acetyl-D-glucosamine dehydrogenase: K7396_20540.
N-Acetyl-D-mannosamine => N-Acetylneuraminate. N-Acetylneuraminate + Orthophosphate <=> N-Acetyl-D-mannosamine + Phosphoenolpyruvate + H2O (R01804, EC 2.5.1.56). Catalysed by N-acetylneuraminate synthase: K7396_13775.
D-Glucose 1-phosphate <=> UDP-glucose. UTP + D-Glucose 1-phosphate <=> Diphosphate + UDP-glucose (R00289, EC 2.7.7.9). Catalysed by UTP--glucose-1-phosphate uridylyltransferase: galU (K7396_21245).
N-Acetyl-alpha-D-glucosamine 1-phosphate => UDP-N-acetyl-alpha-D-glucosamine. UTP + N-Acetyl-alpha-D-glucosamine 1-phosphate <=> Diphosphate + UDP-N-acetyl-alpha-D-glucosamine (R00416, EC 2.7.7.23). Catalysed by bifunctional UDP-N-acetylglucosamine pyrophosphorylase / glucosamine-1-phosphate N-acetyltransferase: glmU (K7396_21710).

Other genes on the map:
K7396_19425: NAD-dependent epimerase/dehydratase family protein [K01784; EC 5.1.3.2]
galE (K7396_21640): UDP-glucose 4-epimerase GalE [K01784; EC 5.1.3.2]
galE (K7396_22420): UDP-glucose 4-epimerase GalE [K01784; EC 5.1.3.2]
K7396_33320: NAD(P)-dependent oxidoreductase [K01784; EC 5.1.3.2]
manA (K7396_22220): mannose-6-phosphate isomerase, class I [K01809; EC 5.3.1.8]
K7396_13605: phospho-sugar mutase [K01840; EC 5.4.2.8]
K7396_22205: phosphomannomutase/phosphoglucomutase [K01840; EC 5.4.2.8]

Compounds on the reference map, across all species:
UDP-glucose; UDP-N-acetyl-alpha-D-glucosamine; UDP-alpha-D-galactose; D-Fructose 6-phosphate; GDP-mannose; D-Glucose 1-phosphate; CMP-N-acetylneuraminate; UDP-glucuronate; UDP-N-acetyl-D-galactosamine; N-Acetylneuraminate; D-Mannose 6-phosphate; GDP-L-fucose; CDP-glucose; UDP-D-galacturonate; D-Mannose 1-phosphate; N-Acetyl-D-mannosamine; dTDP-4-dehydro-beta-L-rhamnose; dTDP-glucose; UDP-N-acetyl-D-mannosamine; CDP-4-dehydro-6-deoxy-D-glucose; GDP-4-dehydro-6-deoxy-D-mannose; CDP-abequose; UDP-L-iduronate; GDP-6-deoxy-D-talose; GDP-6-deoxy-D-mannose; dTDP-6-deoxy-beta-L-talose; dTDP-L-rhamnose; CDP-3,6-dideoxy-D-glucose; CDP-3,6-dideoxy-D-mannose; UDP-alpha-D-galactofuranose; dTDP-4-amino-4,6-dideoxy-D-glucose; CDP-4-dehydro-3,6-dideoxy-D-glucose; dTDP-4-amino-4,6-dideoxy-D-galactose; N-Acetyl-alpha-D-glucosamine 1-phosphate; UDP-N-acetyl-2-amino-2-deoxy-D-glucuronate; UDP-2-acetamido-4-dehydro-2,6-dideoxyglucose; UDP-2-acetamido-4-amino-2,4,6-trideoxy-alpha-D-glucose; dTDP-4-acetamido-4,6-dideoxy-D-glucose; UDP-N-acetyl-D-mannosaminouronate; dTDP-D-fucose; dTDP-4-oxo-6-deoxy-D-glucose; dTDP-3-oxo-6-deoxy-D-glucose; dTDP-3-amino-3,6-dideoxy-D-glucose; UDP-N-acetyl-D-galactosaminuronic acid; CDP-4-dehydro-3,6-dideoxy-D-glucose epimer; CDP-ascarylose; UDP-2,3-diacetamido-2,3-dideoxy-alpha-D-glucuronate; UDP-2,3-diacetamido-2,3-dideoxy-alpha-D-mannuronate; UDP-2-acetamido-2,6-dideoxy-beta-L-arabino-hexos-4-ulose; dTDP-3-amino-3,6-dideoxy-alpha-D-galactopyranose; dTDP-3-dehydro-6-deoxy-alpha-D-galactopyranose; UDP-4-amino-4,6-dideoxy-N-acetyl-beta-L-altrosamine; UDP-2,4-bis(acetamido)-2,4,6-trideoxy-beta-L-altropyranose; 2,4-Bis(acetamido)-2,4,6-trideoxy-beta-L-altropyranose; Pseudaminic acid; CMP-pseudaminic acid; dTDP-3-acetamido-3,6-dideoxy-alpha-D-galactopyranose; UDP-2-acetamido-3-amino-2,3-dideoxy-alpha-D-glucuronate; UDP-2-acetamido-2-deoxy-alpha-D-ribo-hex-3-uluronate; dTDP-4-acetamido-4,6-dideoxy-alpha-D-galactose; GDP-4-dehydro-3,6-dideoxy-alpha-D-mannose; GDP-beta-L-colitose; GDP-4-amino-4,6-dideoxy-alpha-D-mannose; GDP-4-acetamido-4,6-dideoxy-alpha-D-mannose; dTDP-alpha-D-fucofuranose; UDP-2-acetamido-2,6-dideoxy-beta-L-talose; UDP-2-acetamido-2,6-dideoxy-beta-L-lyxo-4-hexulose; UDP-N-acetyl-beta-L-fucosamine; UDP-2-acetamido-2-deoxy-alpha-D-galacturonamide; UDP-2,3-dideoxy-2-acetamido-3-acetamidino-alpha-D-mannuronic acid; UDP-2-acetamido-4-(D-alanylamino)-2,4,6-trideoxy-alpha-D-glucopyranose; UDP-2-acetamido-4-(D-alanylamino)-2,4,6-trideoxy-alpha-D-mannopyranose; 2-Acetamido-4-(D-alanylamino)-2,4,6-trideoxy-D-mannopyranose; 5-N-Acetyl-7-N-(D-alanyl)-legionaminic acid; CMP-5-N-acetyl-7-N-(D-alanyl)-legionaminic acid; UDP-2,4-diacetamido-2,4,6-trideoxy-beta-L-idose; UDP-2,4-diacetamido-2,4,6-trideoxy-beta-L-gulose; 2,4-Diacetamido-2,4,6-trideoxy-beta-L-gulose; 5,7-Diacetamido-3,5,7,9-tetradeoxy-L-glycero-D-galacto-non-2-ulosonic acid; CMP-5,7-diacetamido-3,5,7,9-tetradeoxy-L-glycero-D-galacto-non-2-ulosonic acid; dTDP-3-acetamido-3,6-dideoxy-alpha-D-glucose; UDP-2-acetamido-2,6-dideoxy-beta-L-mannose; UDP-2-acetamido-2,6-dideoxy-beta-L-glucose; UDP-2-acetamido-2,6-dideoxy-alpha-D-galactose; UDP-2-acetamido-2,6-dideoxy-alpha-D-glucose; UDP-2,6-dideoxy-2-acetamidino-beta-L-galactose; UDP-4-amino-4,6-dideoxy-N-acetyl-beta-L-idosamine; GDP-N-formyl-alpha-D-perosamine; UDP-2-acetamido-4-amino-2,4,6-trideoxy-D-galactose; UDP-2-acetamido-2-deoxy-L-altruronic acid

Name of this pathway: O-Antigen nucleotide sugar biosynthesis - Streptomyces angustmyceticus
KEGG pathway sanu00541
Class: Metabolism > Glycan biosynthesis and metabolism

The O-antigen is a repetitive glycan polymer with a repeat unit of two to six sugar residues, and comprises the outermost and immunogenic domain of the lipopolysaccharide (map00540). Most of the sugar residues are derived from nucleotide sugars and the genes for their biosynthesis seem to be well conserved among Gram-negative bacterial species. They include UDP-sugars synthesized from Glc-1P via UDP-Glc or from GlcNAc-1P via UDP-GlcNAc, GDP-sugars synthesized from Fru-6P via GDP-Man, and dTDP-sugars and CDP-sugars synthesized from Glc-1P via dTDP-Glc and CDP-Glc, respectively. CMP-sugars are also synthesized from UDP-GlcNAc. The O-antigen nucleotide sugar biosynthesis genes often form gene clusters with glycosyltransferase genes and other processing genes such as for translocation and polymerization.

Modules complete in this genome:
GDP-L-Fuc biosynthesis, GDP-Man => GDP-L-Fuc (M01016)

Related pathways:
Amino sugar and nucleotide sugar metabolism
